Organism: Chara braunii
Source: MapMan bin assignment (PLAZA 5.0)

Piccolo module (6):
CBR_g17677 CBR_g3046 CBR_g31961 CBR_g34558 CBR_g38268 CBR_g51242

Assembly platform (2):
CBR_g6670, CBR_g31691

TINTIN module (2):
CBR_g29291, CBR_g4585

Helicase component RVB (2):
CBR_g72636, CBR_g52323

Module shared with complexes (4):
CBR_g20117, CBR_g3593, CBR_g46675, CBR_g46712

MapMan bin: Chromatin organisation > post-translational histone modification > histone acetylation > NuA4 histone acetyltransferase complex
Identifier: 12.3.1.1
Parent bin: Chromatin organisation > post-translational histone modification > histone acetylation
Child terms with annotated genes: Chromatin organisation > post-translational histone modification > histone acetylation > NuA4 histone acetyltransferase complex > Piccolo module (6); Chromatin organisation > post-translational histone modification > histone acetylation > NuA4 histone acetyltransferase complex > assembly platform (2); Chromatin organisation > post-translational histone modification > histone acetylation > NuA4 histone acetyltransferase complex > TINTIN module (2); Chromatin organisation > post-translational histone modification > histone acetylation > NuA4 histone acetyltransferase complex > helicase component RVB (2); Chromatin organisation > post-translational histone modification > histone acetylation > NuA4 histone acetyltransferase complex > module shared with NuA4/SWR1 complexes (4)
